MapMan bin: Amino acid metabolism > biosynthesis > shikimate family > phenylalanine and tyrosine > arogenate dehydrogenase (ADH)
Species: Brassica rapa
Database: MapMan bin assignment (PLAZA 5.0)
Identifier: 4.1.5.2.3
Parent bin: Amino acid metabolism > biosynthesis > shikimate family > phenylalanine and tyrosine

Genes assigned to this bin (2):
- BraA03t11667Z
- BraA09t41497Z
